# Biosynthesis of unsaturated fatty acids - Amphiprion ocellaris (clown anemonefish)
KEGG pathway aoce01040
Organism: Amphiprion ocellaris (clown anemonefish) (Eukaryotes > Animals > Fishes > other Teleostei)
Derived from the reference map by orthology, which does not show that the pathway is active here.
Class: Metabolism > Lipid metabolism

beta-Oxidation, peroxisome, VLCFA (module M00861, complete in this genome)
Step 1: (6Z,9Z,12Z,15Z,18Z,21Z)-Tetracosahexaenoyl-CoA => (2E,6Z,9Z,12Z,15Z,18Z,21Z)-Tetracosaheptaenoyl-CoA. (6Z,9Z,12Z,15Z,18Z,21Z)-Tetracosahexaenoyl-CoA + Oxygen <=> (2E,6Z,9Z,12Z,15Z,18Z,21Z)-Tetracosaheptaenoyl-CoA + Hydrogen peroxide (R07934, EC 1.3.3.6). Catalysed by acyl-CoA oxidase: acox3 (111564180), acox1 (111564207).
Step 2: (2E,6Z,9Z,12Z,15Z,18Z,21Z)-Tetracosaheptaenoyl-CoA => (3R,6Z,9Z,12Z,15Z,18Z,21Z)-3-Hydroxytetracosahexaenoyl-CoA. (3R,6Z,9Z,12Z,15Z,18Z,21Z)-3-Hydroxytetracosahexaenoyl-CoA <=> (2E,6Z,9Z,12Z,15Z,18Z,21Z)-Tetracosaheptaenoyl-CoA + H2O (R07935, EC 4.2.1.119). Catalysed by (3R)-3-hydroxyacyl-CoA dehydrogenase / 3a,7a,12a-trihydroxy-5b-cholest-24-enoyl-CoA hydratase / enoyl-CoA hydratase 2: hsd17b4 (111564685).
Step 3: (3R,6Z,9Z,12Z,15Z,18Z,21Z)-3-Hydroxytetracosahexaenoyl-CoA => (6Z,9Z,12Z,15Z,18Z,21Z)-3-Oxotetracosahexaenoyl-CoA. (3R,6Z,9Z,12Z,15Z,18Z,21Z)-3-Hydroxytetracosahexaenoyl-CoA + NAD+ <=> (6Z,9Z,12Z,15Z,18Z,21Z)-3-Oxotetracosahexaenoyl-CoA + NADH + H+ (R07936, EC 1.1.1.-). Catalysed by (3R)-3-hydroxyacyl-CoA dehydrogenase / 3a,7a,12a-trihydroxy-5b-cholest-24-enoyl-CoA hydratase / enoyl-CoA hydratase 2: hsd17b4.
Step 4: (6Z,9Z,12Z,15Z,18Z,21Z)-3-Oxotetracosahexaenoyl-CoA => (4Z,7Z,10Z,13Z,16Z,19Z)-Docosahexaenoyl-CoA. (4Z,7Z,10Z,13Z,16Z,19Z)-Docosahexaenoyl-CoA + Acetyl-CoA <=> CoA + (6Z,9Z,12Z,15Z,18Z,21Z)-3-Oxotetracosahexaenoyl-CoA (R07937, EC 2.3.1.16, 2.3.1.176). Catalysed by acetyl-CoA acyltransferase 1: acaa1 (111563089); sterol carrier protein 2: scp2a (111587618).
Step 5: New starting compound: (6Z,9Z,12Z,15Z,18Z)-Tetracosapentaenoyl-CoA => (2E,6Z,9Z,12Z,15Z,18Z)-Tetracosahexaenoyl-CoA. (6Z,9Z,12Z,15Z,18Z)-Tetracosapentaenoyl-CoA + Oxygen <=> (2E,6Z,9Z,12Z,15Z,18Z)-Tetracosahexaenoyl-CoA + Hydrogen peroxide (R07950, EC 1.3.3.6). Catalysed by acyl-CoA oxidase: acox3, acox1.
Step 6: (2E,6Z,9Z,12Z,15Z,18Z)-Tetracosahexaenoyl-CoA => (3R,6Z,9Z,12Z,15Z,18Z)-3-Hydroxytetracosapentaenoyl-CoA. (3R,6Z,9Z,12Z,15Z,18Z)-3-Hydroxytetracosapentaenoyl-CoA <=> (2E,6Z,9Z,12Z,15Z,18Z)-Tetracosahexaenoyl-CoA + H2O (R07951, EC 4.2.1.119). Catalysed by (3R)-3-hydroxyacyl-CoA dehydrogenase / 3a,7a,12a-trihydroxy-5b-cholest-24-enoyl-CoA hydratase / enoyl-CoA hydratase 2: hsd17b4.
Step 7: (3R,6Z,9Z,12Z,15Z,18Z)-3-Hydroxytetracosapentaenoyl-CoA => (6Z,9Z,12Z,15Z,18Z)-3-Oxotetracosapentaenoyl-CoA. (3R,6Z,9Z,12Z,15Z,18Z)-3-Hydroxytetracosapentaenoyl-CoA + NAD+ <=> (6Z,9Z,12Z,15Z,18Z)-3-Oxotetracosapentaenoyl-CoA + NADH + H+ (R07952, EC 1.1.1.-). Catalysed by (3R)-3-hydroxyacyl-CoA dehydrogenase / 3a,7a,12a-trihydroxy-5b-cholest-24-enoyl-CoA hydratase / enoyl-CoA hydratase 2: hsd17b4.
Step 8: (6Z,9Z,12Z,15Z,18Z)-3-Oxotetracosapentaenoyl-CoA => (4Z,7Z,10Z,13Z,16Z)-Docosapentaenoyl-CoA. (4Z,7Z,10Z,13Z,16Z)-Docosapentaenoyl-CoA + Acetyl-CoA <=> CoA + (6Z,9Z,12Z,15Z,18Z)-3-Oxotetracosapentaenoyl-CoA (R07953, EC 2.3.1.16, 2.3.1.176). Catalysed by acetyl-CoA acyltransferase 1: acaa1; sterol carrier protein 2: scp2a.

Further reactions
* (4Z,7Z,10Z,13Z,16Z,19Z)-Docosahexaenoyl-CoA => (4Z,7Z,10Z,13Z,16Z,19Z)-Docosahexaenoic acid. (4Z,7Z,10Z,13Z,16Z,19Z)-Docosahexaenoyl-CoA + H2O <=> CoA + (4Z,7Z,10Z,13Z,16Z,19Z)-Docosahexaenoic acid (R08180, EC 3.1.2.2). Catalysed by acyl-coenzyme A thioesterase 1/2/4: 111562882, 111564278, 111567078, 111568212, acot20 (111569566), 111574628, 111576302, 111579747, 111582907, 111586845.
* Palmitoyl-CoA => Hexadecanoic acid. Palmitoyl-CoA + H2O <=> CoA + Hexadecanoic acid (R01274, EC 3.1.2.2). Catalysed by acyl-coenzyme A thioesterase 1/2/4: 111562882, 111564278, 111567078, 111568212, acot20, 111574628, 111576302, 111579747, 111582907, 111586845; acyl-coenzyme A thioesterase 7: acot7 (111568959).
* Palmitoyl-CoA => 3-Oxostearoyl-CoA + CO2 + CoA. Malonyl-CoA + Palmitoyl-CoA <=> 3-Oxostearoyl-CoA + CoA + CO2 (R07758, EC 2.3.1.199). Catalysed by elongation of very long chain fatty acids protein 6: 111579360, 111581330, elovl6 (111588379).
* 3-Oxostearoyl-CoA + NADPH + H+ => NADP+ + 3-Hydroxyoctadecanoyl-CoA. 3-Oxostearoyl-CoA + NADPH + H+ <=> 3-Hydroxyoctadecanoyl-CoA + NADP+ (R07759, EC 1.1.1.330). Catalysed by 17beta-estradiol 17-dehydrogenase / very-long-chain 3-oxoacyl-CoA reductase: hsd17b12a (111567878), hsd17b12b (111571005), hsd20b2 (111588521).
* 3-Hydroxyoctadecanoyl-CoA => (2E)-Octadecenoyl-CoA. 3-Hydroxyoctadecanoyl-CoA <=> (2E)-Octadecenoyl-CoA + H2O (R07760, EC 4.2.1.134). Catalysed by very-long-chain (3R)-3-hydroxyacyl-CoA dehydratase: hacd4 (111564268), hacd2 (111573706), 111575115, hacd3 (111575705), hacd1 (111584876).
* NADPH + H+ + (2E)-Octadecenoyl-CoA => Stearoyl-CoA. (2E)-Octadecenoyl-CoA + NADPH + H+ <=> Stearoyl-CoA + NADP+ (R07761, EC 1.3.1.93). Catalysed by very-long-chain enoyl-CoA reductase: tecrb (111569904), tecra (111573670), tecrl2a (111574563).
* Stearoyl-CoA => Oleoyl-CoA. Stearoyl-CoA + 2 Ferrocytochrome b5 + Oxygen + 2 H+ <=> Oleoyl-CoA + 2 Ferricytochrome b5 + 2 H2O (R02222, EC 1.14.19.1). Catalysed by stearoyl-CoA desaturase (Delta-9 desaturase): scd (111568124), scdb (111573906).
* Oleoyl-CoA => (9Z)-Octadecenoic acid. Oleoyl-CoA + H2O <=> CoA + (9Z)-Octadecenoic acid (R08176, EC 3.1.2.2). Catalysed by acyl-coenzyme A thioesterase 1/2/4: 111562882, 111564278, 111567078, 111568212, acot20, 111574628, 111576302, 111579747, 111582907, 111586845; acyl-coenzyme A thioesterase 7: acot7.
* Linoleoyl-CoA => gamma-Linolenoyl-CoA. Linoleoyl-CoA + 2 Ferrocytochrome b5 + Oxygen + 2 H+ <=> gamma-Linolenoyl-CoA + 2 Ferricytochrome b5 + 2 H2O (R03814, EC 1.14.19.3). Catalysed by acyl-CoA 6-desaturase (Delta-6 desaturase): fads2 (111582148).
* gamma-Linolenoyl-CoA => (6Z,9Z,12Z)-Octadecatrienoic acid. gamma-Linolenoyl-CoA + H2O <=> CoA + (6Z,9Z,12Z)-Octadecatrienoic acid (R08181, EC 3.1.2.2). Catalysed by acyl-coenzyme A thioesterase 1/2/4: 111562882, 111564278, 111567078, 111568212, acot20, 111574628, 111576302, 111579747, 111582907, 111586845; acyl-coenzyme A thioesterase 7: acot7.
* Linoleoyl-CoA => Linoleate. Linoleoyl-CoA + H2O <=> CoA + Linoleate (R08177, EC 3.1.2.2). Catalysed by acyl-coenzyme A thioesterase 1/2/4: 111562882, 111564278, 111567078, 111568212, acot20, 111574628, 111576302, 111579747, 111582907, 111586845; acyl-coenzyme A thioesterase 7: acot7.
* (9Z,12Z,15Z)-Octadecatrienoyl-CoA => (6Z,9Z,12Z,15Z)-Octadecatetraenoyl-CoA. (9Z,12Z,15Z)-Octadecatrienoyl-CoA + 2 Ferrocytochrome b5 + Oxygen + 2 H+ <=> (6Z,9Z,12Z,15Z)-Octadecatetraenoyl-CoA + 2 Ferricytochrome b5 + 2 H2O (R07933, EC 1.14.19.3). Catalysed by acyl-CoA 6-desaturase (Delta-6 desaturase): fads2.
* (9Z,12Z,15Z)-Octadecatrienoyl-CoA => (9Z,12Z,15Z)-Octadecatrienoic acid. (9Z,12Z,15Z)-Octadecatrienoyl-CoA + H2O <=> CoA + (9Z,12Z,15Z)-Octadecatrienoic acid (R08178, EC 3.1.2.2). Catalysed by acyl-coenzyme A thioesterase 1/2/4: 111562882, 111564278, 111567078, 111568212, acot20, 111574628, 111576302, 111579747, 111582907, 111586845; acyl-coenzyme A thioesterase 7: acot7.
* Oleoyl-CoA => (6Z,9Z)-Octadecadienoyl-CoA. Oleoyl-CoA + 2 Ferrocytochrome b5 + Oxygen + 2 H+ <=> (6Z,9Z)-Octadecadienoyl-CoA + 2 Ferricytochrome b5 + 2 H2O (R12167, EC 1.14.19.3). Catalysed by acyl-CoA 6-desaturase (Delta-6 desaturase): fads2.
* Stearoyl-CoA => Octadecanoic acid. Stearoyl-CoA + H2O <=> CoA + Octadecanoic acid (R08174, EC 3.1.2.2). Catalysed by acyl-coenzyme A thioesterase 1/2/4: 111562882, 111564278, 111567078, 111568212, acot20, 111574628, 111576302, 111579747, 111582907, 111586845; acyl-coenzyme A thioesterase 7: acot7.
* Eicosanoyl-CoA => Icosanoic acid. Eicosanoyl-CoA + H2O <=> CoA + Icosanoic acid (R08175, EC 3.1.2.2). Catalysed by acyl-coenzyme A thioesterase 1/2/4: 111562882, 111564278, 111567078, 111568212, acot20, 111574628, 111576302, 111579747, 111582907, 111586845.
* (9Z,12Z,15Z,18Z,21Z)-Tetracosapentaenoyl-CoA => (6Z,9Z,12Z,15Z,18Z,21Z)-Tetracosahexaenoyl-CoA. (9Z,12Z,15Z,18Z,21Z)-Tetracosapentaenoyl-CoA + 2 Ferrocytochrome b5 + Oxygen + 2 H+ <=> (6Z,9Z,12Z,15Z,18Z,21Z)-Tetracosahexaenoyl-CoA + 2 Ferricytochrome b5 + 2 H2O (R11110, EC 1.14.19.3). Catalysed by acyl-CoA 6-desaturase (Delta-6 desaturase): fads2.
* (9Z,12Z,15Z,18Z)-Tetracosatetraenoyl-CoA => (6Z,9Z,12Z,15Z,18Z)-Tetracosapentaenoyl-CoA. (9Z,12Z,15Z,18Z)-Tetracosatetraenoyl-CoA + 2 Ferrocytochrome b5 + Oxygen + 2 H+ <=> (6Z,9Z,12Z,15Z,18Z)-Tetracosapentaenoyl-CoA + 2 Ferricytochrome b5 + 2 H2O (R11111, EC 1.14.19.3). Catalysed by acyl-CoA 6-desaturase (Delta-6 desaturase): fads2.
* Icosenoyl-CoA => (8Z,11Z)-Icosadienoyl-CoA. Icosenoyl-CoA + 2 Ferrocytochrome b5 + Oxygen + 2 H+ <=> (8Z,11Z)-Icosadienoyl-CoA + 2 Ferricytochrome b5 + 2 H2O (R12168, EC 1.14.19.3). Catalysed by acyl-CoA 6-desaturase (Delta-6 desaturase): fads2.
* (11Z,14Z,17Z)-Icosatrienoyl-CoA => (8Z,11Z,14Z,17Z)-Icosatetraenoyl-CoA. (11Z,14Z,17Z)-Icosatrienoyl-CoA + 2 Ferrocytochrome b5 + Oxygen + 2 H+ <=> (8Z,11Z,14Z,17Z)-Icosatetraenoyl-CoA + 2 Ferricytochrome b5 + 2 H2O (R12170, EC 1.14.19.3). Catalysed by acyl-CoA 6-desaturase (Delta-6 desaturase): fads2.
* (5Z,8Z,11Z,14Z,17Z)-Icosapentaenoyl-CoA => (5Z,8Z,11Z,14Z,17Z)-Icosapentaenoic acid. (5Z,8Z,11Z,14Z,17Z)-Icosapentaenoyl-CoA + H2O <=> CoA + (5Z,8Z,11Z,14Z,17Z)-Icosapentaenoic acid (R08179, EC 3.1.2.2). Catalysed by acyl-coenzyme A thioesterase 1/2/4: 111562882, 111564278, 111567078, 111568212, acot20, 111574628, 111576302, 111579747, 111582907, 111586845.
* (11Z,14Z)-Icosadienoyl-CoA => 8,11,14-Eicosatrienoyl-CoA. (11Z,14Z)-Icosadienoyl-CoA + 2 Ferrocytochrome b5 + Oxygen + 2 H+ <=> 8,11,14-Eicosatrienoyl-CoA + 2 Ferricytochrome b5 + 2 H2O (R12171, EC 1.14.19.3). Catalysed by acyl-CoA 6-desaturase (Delta-6 desaturase): fads2.
* 8,11,14-Eicosatrienoyl-CoA => Dihomo-gamma-linolenate. 8,11,14-Eicosatrienoyl-CoA + H2O <=> CoA + Dihomo-gamma-linolenate (R08182, EC 3.1.2.2). Catalysed by acyl-coenzyme A thioesterase 1/2/4: 111562882, 111564278, 111567078, 111568212, acot20, 111574628, 111576302, 111579747, 111582907, 111586845.
* Arachidonyl-CoA => Arachidonate. Arachidonyl-CoA + H2O <=> CoA + Arachidonate (R08183, EC 3.1.2.2). Catalysed by acyl-coenzyme A thioesterase 1/2/4: 111562882, 111564278, 111567078, 111568212, acot20, 111574628, 111576302, 111579747, 111582907, 111586845.
* Palmitoyl-CoA => Sapienoyl-CoA. Palmitoyl-CoA + 2 Ferrocytochrome b5 + Oxygen + 2 H+ <=> Sapienoyl-CoA + 2 Ferricytochrome b5 + 2 H2O (R12172, EC 1.14.19.3). Catalysed by acyl-CoA 6-desaturase (Delta-6 desaturase): fads2.
* Palmitoyl-CoA => Palmitoleoyl-CoA. Palmitoyl-CoA + 2 Ferrocytochrome b5 + Oxygen + 2 H+ <=> Palmitoleoyl-CoA + 2 Ferricytochrome b5 + 2 H2O (R12173, EC 1.14.19.1). Catalysed by stearoyl-CoA desaturase (Delta-9 desaturase): scd, scdb.

Other genes on the map
* elovl5 (111566479): elongation of very long chain fatty acids protein 5 isoform X1 [K10244; EC 2.3.1.199]
* elovl1a (111578796): elongation of very long chain fatty acids protein 1-like [K10247; EC 2.3.1.199]
* elovl1b (111581924): elongation of very long chain fatty acids protein 1-like [K10247; EC 2.3.1.199]
* 111567654: elongation of very long chain fatty acids protein 4-like [K10249; EC 2.3.1.199]
* elovl8a (111570221): elongation of very long chain fatty acids protein 4-like [K10249; EC 2.3.1.199]
* elovl8b (111583908): elongation of very long chain fatty acids protein 4-like isoform X1 [K10249; EC 2.3.1.199]
* elovl4a (111589079): elongation of very long chain fatty acids protein 4-like [K10249; EC 2.3.1.199]
* elovl7a (111588628): elongation of very long chain fatty acids protein 7 [K10250; EC 2.3.1.199]

Modules complete in this genome
* Fatty acid elongation in endoplasmic reticulum (M00415)
* beta-Oxidation, peroxisome, VLCFA (M00861)
